Organism: Zophobihabitans entericus. Proteins placed by automatic annotation (unreviewed entries).

Sub-pathway: D-glyceraldehyde 3-phosphate and glycerone phosphate from D-tagatose 6-phosphate
Step 2 of 2: tagatose-bisphosphate aldolase (EC 4.1.2.40). Genes: IPMB12_00055 (A0A6G9I7M8)
  D-tagatofuranose 1,6-bisphosphate = D-glyceraldehyde 3-phosphate + dihydroxyacetone phosphate [RHEA:22948]

Not placed at a step:
Other members. Genes: IPMB12_04675 (A0A6G9I9X7), gatZ (IPMB12_04660, A0A6G9IB30), IPMB12_09240 (A0A6G9IC87)

Pathway: D-tagatose 6-phosphate degradation (carbohydrate metabolism) in Zophobihabitans entericus.
